Phosphatidylethanolamine biosynthesis in Xenorhabdus bovienii str. kraussei Quebec

Class: Phospholipid metabolism. Proteins placed by automatic annotation (unreviewed entries).

Sub-pathway: phosphatidylethanolamine from CDP-diacylglycerol
Step 2 of 2: phosphatidylserine decarboxylase (EC 4.1.1.65). Genes: psd (XBKQ1_2350021, A0A077PF82)
  a 1,2-diacyl-sn-glycero-3-phospho-L-serine + H(+) = a 1,2-diacyl-sn-glycero-3-phosphoethanolamine + CO2 [RHEA:20828]
